Organism: Thermus arciformis. Proteins placed by automatic annotation (unreviewed entries).

Member: 3-hydroxyacyl-CoA dehydrogenase (EC 1.1.1.35). Genes: SAMN04488243_10721 (A0A1G7F0D8)
  a (3S)-3-hydroxyacyl-CoA + NAD(+) = a 3-oxoacyl-CoA + NADH + H(+) [RHEA:22432]

Pathway: fatty acid beta-oxidation (lipid metabolism) in Thermus arciformis.
